Organism: Pan troglodytes

Ligands in cell-cell communication lists:
- CGA: listed by ConnectomeDB2025; inferred from the human pair; PMID 12374801, 15662415
- FSHB (Follitropin subunit beta): listed by ConnectomeDB2025; inferred from the human pair; PMID 10395410

Receptor: FSHR